# Aminobenzoate degradation - Advenella alkanexedens
KEGG pathway aaln00627
Organism: Advenella alkanexedens (Prokaryotes > Bacteria > Betaproteobacteria > Advenella)
Projected from a reference pathway through KEGG orthologs, so not all of it need apply to this organism.
Class: Metabolism > Xenobiotics biodegradation and metabolism

Reactions:
  4-Hydroxyphenylglyoxylate => 4-Hydroxybenzaldehyde. 4-Hydroxyphenylglyoxylate <=> 4-Hydroxybenzaldehyde + CO2 (R02672, EC 4.1.1.7). Catalysed by benzoylformate decarboxylase: mdlC (Q3V95_08605).
  alpha-Oxo-benzeneacetic acid => Benzaldehyde. alpha-Oxo-benzeneacetic acid <=> Benzaldehyde + CO2 (R01764, EC 4.1.1.7). Catalysed by benzoylformate decarboxylase: mdlC.
  Phenol => 4-Hydroxybenzoate. 4-Hydroxybenzoate <=> Phenol + CO2 (R01238, EC 4.1.1.61). Catalysed by flavin prenyltransferase: Q3V95_13370.
  Crotonoyl-CoA => (S)-3-Hydroxybutanoyl-CoA. (S)-3-Hydroxybutanoyl-CoA <=> Crotonoyl-CoA + H2O (R03026, EC 4.2.1.17). Catalysed by enoyl-CoA hydratase: Q3V95_02960.
